Glycerophospholipid metabolism in Trinickia dinghuensis

Class: Membrane lipid metabolism. Proteins placed by automatic annotation (unreviewed entries).

Member: glycerol-3-phosphate dehydrogenase [NAD(P)(+)] (EC 1.1.1.94); glycerol-3-phosphate dehydrogenase (NAD(+)) (EC 1.1.1.8). Genes: gpsA (DWV00_05930, A0A3D8K4N8)
  sn-glycerol 3-phosphate + NAD(+) = dihydroxyacetone phosphate + NADH + H(+) [RHEA:11092]
  sn-glycerol 3-phosphate + NADP(+) = dihydroxyacetone phosphate + NADPH + H(+) [RHEA:11096]
